Organism: Methylobacterium phyllostachyos. Proteins placed by automatic annotation (unreviewed entries).

Sub-pathway: L-ornithine and urea from L-arginine
Step 1 of 1: arginase (EC 3.5.3.1). Genes: SAMN05216360_11792 (A0A1H0I029)
  L-arginine + H2O = urea + L-ornithine [RHEA:20569]

Pathway: urea cycle (nitrogen metabolism) in Methylobacterium phyllostachyos.
